S-adenosyl-L-methionine biosynthesis in Malassezia vespertilionis

Class: Amino-acid biosynthesis. Proteins placed by automatic annotation (unreviewed entries).

Sub-pathway: S-adenosyl-L-methionine from L-methionine
Step 1 of 1: methionine adenosyltransferase (EC 2.5.1.6). Genes: SAM2 (MVES_002633, A0A2N1JB43)
  L-methionine + ATP + H2O = S-adenosyl-L-methionine + phosphate + diphosphate [RHEA:21080]
